Organism: Oryza alta
Source: MapMan bin assignment (PLAZA 5.0)

Genes assigned to this bin (9):
GWHGAZTO090465 GWHGAZTO090076 GWHGAZTO042822 GWHGAZTO022287 GWHGAZTO000661 GWHGAZTO016085 GWHGAZTO077055 GWHGAZTO067877 GWHGAZTO027192

MapMan bin: Cell cycle organisation > cytokinesis > cell-plate formation > SNARE cell-plate vesicle fusion complex > R-SNARE component VAMP721/VAMP722
Identifier: 13.4.2.3.4
Parent bin: Cell cycle organisation > cytokinesis > cell-plate formation > SNARE cell-plate vesicle fusion complex
